Pathway: beta-Alanine metabolism - Chryseobacterium cucumeris
KEGG pathway ccuc00410
Organism: Chryseobacterium cucumeris (Prokaryotes > Bacteria > Bacteroidota > Chryseobacterium)
Derived from the reference map by orthology, which does not show that the pathway is active here.
Only part of this genome's gene assignments is listed here.
Class: Metabolism > Metabolism of other amino acids

Reactions
3-Aminopropanal => beta-Alanine. 3-Aminopropanal + NAD+ + H2O <=> beta-Alanine + NADH + H+ (R00904, EC 1.2.1.3). Catalysed by aldehyde dehydrogenase (NAD+): JNG87_20380.
4-Aminobutyraldehyde => 4-Aminobutanoate. 4-Aminobutyraldehyde + NAD+ + H2O <=> 4-Aminobutanoate + NADH + H+ (R02549, EC 1.2.1.3). Catalysed by aldehyde dehydrogenase (NAD+): JNG87_20380.
